Metabolic network rhea_CRIGR of Cricetulus griseus (Chinese hamster) (Cricetulus barabensis griseus): one group of reactions.

- D-proline + O2 <=> H2O2 + 1-pyrroline-2-carboxylate [generic compartment 1]. Genes: OXDA_CRIGR
- D-amino-acid oxidase: D-tryptophan + O2 + H2O <=> indole-3-pyruvate + NH4(+) + H2O2 [generic compartment 1]. Genes: OXDA_CRIGR
- D-amino-acid oxidase: D-methionine + O2 + H2O <=> 4-methylsulfanyl-2-oxobutanoate + NH4(+) + H2O2 [generic compartment 1]. Genes: OXDA_CRIGR
- D-amino-acid oxidase: D-valine + O2 + H2O <=> NH4(+) + H2O2 + 3-methyl-2-oxobutanoate [generic compartment 1]. Genes: OXDA_CRIGR
- D-amino-acid oxidase: 3-hydroxypyruvate + NH4(+) + H2O2 <=> D-serine + O2 + H2O [generic compartment 1]. Genes: OXDA_CRIGR
- D-amino-acid oxidase: 4-methyl-2-oxopentanoate + NH4(+) + H2O2 <=> O2 + D-leucine + H2O [generic compartment 1]. Genes: OXDA_CRIGR
- D-amino-acid oxidase: D-phenylalanine + O2 + H2O <=> NH4(+) + 3-phenylpyruvate + H2O2 [generic compartment 1]. Genes: OXDA_CRIGR
- D-amino-acid oxidase: NH4(+) + a 2-oxocarboxylate + H2O2 <=> O2 + a D-alpha-amino acid + H2O [generic compartment 1]. Genes: OXDA_CRIGR
- D-amino-acid oxidase: 3-(3,4-dihydroxyphenyl)pyruvate + NH4(+) + H2O2 <=> D-dopa + O2 + H2O [generic compartment 1]. Genes: OXDA_CRIGR
- D-amino-acid oxidase: D-lysine + O2 + H2O <=> NH4(+) + H2O2 + 6-amino-2-oxohexanoate [generic compartment 1]. Genes: OXDA_CRIGR
- D-alanine + O2 + H2O <=> pyruvate + NH4(+) + H2O2 [generic compartment 1]. Genes: OXDA_CRIGR

Group: Oxidoreductases: acting on the CH-NH2 group of donors (EC 1.4)
